Chorismate biosynthesis in Desulfitobacterium metallireducens DSM 15288

Class: Metabolic intermediate biosynthesis. Proteins placed by automatic annotation (unreviewed entries).

Sub-pathway: chorismate from D-erythrose 4-phosphate and phosphoenolpyruvate
Step 1 of 7: 3-deoxy-7-phosphoheptulonate synthase (EC 2.5.1.54). Genes: DESME_05080 (W0EBB3)
  D-erythrose 4-phosphate + phosphoenolpyruvate + H2O = 7-phospho-2-dehydro-3-deoxy-D-arabino-heptonate + phosphate [RHEA:14717]
Step 2 of 7: 3-dehydroquinate synthase (EC 4.2.3.4). Genes: aroB (DESME_10570, W0EEC5)
  7-phospho-2-dehydro-3-deoxy-D-arabino-heptonate = 3-dehydroquinate + phosphate [RHEA:21968]
Step 3 of 7: 3-dehydroquinate dehydratase (EC 4.2.1.10). Genes: aroD (DESME_02900, W0E9C1)
  3-dehydroquinate = 3-dehydroshikimate + H2O [RHEA:21096]
Step 4 of 7: shikimate dehydrogenase (NADP(+)) (EC 1.1.1.25). Genes: aroE (DESME_10590, W0E985)
  shikimate + NADP(+) = 3-dehydroshikimate + NADPH + H(+) [RHEA:17737]
Step 5 of 7: shikimate kinase (EC 2.7.1.71). Genes: aroK (DESME_10575, W0E9I4)
  shikimate + ATP = 3-phosphoshikimate + ADP + H(+) [RHEA:13121]
Step 6 of 7: 3-phosphoshikimate 1-carboxyvinyltransferase (EC 2.5.1.19). Genes: aroA (DESME_09825, W0EDM2)
  3-phosphoshikimate + phosphoenolpyruvate = 5-O-(1-carboxyvinyl)-3-phosphoshikimate + phosphate [RHEA:21256]
Step 7 of 7: chorismate synthase (EC 4.2.3.5). Genes: aroC (DESME_10580, W0ED22)
  5-O-(1-carboxyvinyl)-3-phosphoshikimate = chorismate + phosphate [RHEA:21020]
